# Rsa1.0_01129.1_g00005.1 targets

Organism: Raphanus sativus
Source: PlantRegMap
Method: promoter motif matches that lie in conserved elements or pass the FunTFBS conservation filter

Targets with a functional binding site (FunTFBS) (4):
Rsa1.0_00037.1_g00002.1, Rsa1.0_00340.1_g00022.1, Rsa1.0_00095.1_g00006.1, Rsa1.0_05162.1_g00004.1

Targets with a motif in a conserved element (28):
Rsa1.0_01962.1_g00003.1, Rsa1.0_01370.1_g00003.1, Rsa1.0_00566.1_g00002.1, Rsa1.0_01322.1_g00010.1, Rsa1.0_02854.1_g00004.1, Rsa1.0_03673.1_g00003.1, Rsa1.0_04463.1_g00002.1, Rsa1.0_06064.1_g00003.1, Rsa1.0_05267.1_g00003.1, Rsa1.0_05445.1_g00002.1, Rsa1.0_00512.1_g00015.1, Rsa1.0_00064.1_g00006.1, Rsa1.0_00711.1_g00010.1, Rsa1.0_02826.1_g00002.1, Rsa1.0_00310.1_g00012.1, Rsa1.0_00694.1_g00015.1, Rsa1.0_02413.1_g00008.1, Rsa1.0_04670.1_g00005.1, Rsa1.0_04640.1_g00001.1, Rsa1.0_00069.1_g00036.1, Rsa1.0_01924.1_g00004.1, Rsa1.0_00224.1_g00012.1, Rsa1.0_00277.1_g00028.1, Rsa1.0_05562.1_g00002.1, Rsa1.0_00190.1_g00027.1,
Rsa1.0_00201.1_g00001.1, Rsa1.0_00018.1_g00017.1, Rsa1.0_02854.1_g00003.1
